Carbohydrate-active enzymes of one genome, by CAZy family (JGI protein ids).
Glycoside Hydrolases (GH) in 180 proteins; GlycosylTransferases (GT) in 84 proteins; Polysaccharide Lyases (PL) in 8 proteins; Carbohydrate Esterases (CE) in 17 proteins; Auxiliary Activitys (AA) in 57 proteins; Carbohydrate-Binding Modules (CBM) in 25 proteins

GH1 (4): 437348; 370078; 444260; 421604
GH2 (3): 444434; 416692; 355587
GH3 (14): 392934; 440864; 433895; 383328; 431358; 121079; 356149; 223714; 462993; 432642; 417854; 354337; 122788; 361579
GH5 (11): 195910; 434079; 242668; 359472; 389156; 308374; 416223; 448953; 416684; 377911; 410839
GH6 (1): 411431
GH7 (1): 416216
GH10 (1): 73391
GH12 (3): 414534; 410190; 366971
GH13 (2): 449702; 105980
GH13+GH133 (1): 250040
GH15 (1): 262458
GH15+CBM20 (1): 101883
GH16 (18): 433384; 422602; 365554; 445759; 69153; 411752; 347419; 415716; 455791; 400655; 427100; 154915; 482695; 440454; 462231; 443424; 359721; 32685
GH17 (6): 259296; 333350; 455363; 149749; 233819; 418523
GH18 (5): 419700; 369958; 434954; 416663; 59849
GH18+CBM18 (1): 362734
GH20 (2): 232592; 411755
GH27 (1): 201773
GH28 (5): 379778; 414510; 341459; 432448; 361485
GH29 (1): 434465
GH31 (7): 431053; 440959; 354825; 458871; 398379; 414325; 288610
GH32 (2): 409579; 423414
GH35 (2): 482870; 410929
GH36 (1): 375106
GH37 (2): 441893; 438017
GH38 (1): 407971
GH43 (9): 156576; 421987; 362877; 340863; 431164; 462573; 413535; 369805; 398517
GH43+CBM35 (1): 387574
GH45 (2): 101626; 415564
GH47 (9): 379311; 412526; 36345; 179764; 81098; 452723; 416912; 366113; 395787
GH51 (2): 433308; 155180
GH53 (2): 263486; 15222
GH55 (3): 425867; 208759; 279848
GH63 (1): 419212
GH64 (1): 360284
GH71 (3): 405599; 355847; 417163
GH72 (3): 397031; 414826; 376066
GH72+CBM43 (1): 75453
GH76 (5): 429398; 425267; 456381; 35094; 420324
GH78 (3): 414212; 438799; 409605
GH79 (4): 412793; 473795; 399673; 428729
GH81 (1): 369280
GH89 (1): 432132
GH92 (6): 16371; 387485; 438369; 457310; 409037; 397201
GH93 (2): 448769; 367362
GH105 (3): 366268; 467993; 417471
GH115 (1): 388936
GH125 (2): 413354; 359314
GH128 (2): 356570; 449899
GH131 (2): 442100; 411909
GH132 (1): 20813
GH142 (1): 409437
GH152 (1): 355852
GH154 (1): 127495
GHnc (7): 361571; 455330; 416904; 435040; 418749; 418394; 413747
GT1 (5): 418907; 433823; 413795; 411473; 366763
GT2 (15): 363078; 452271; 392002; 440171; 365110; 61036; 411334; 470161; 428698; 169170; 355351; 433846; 410188; 366966; 417919
GT3 (1): 282642
GT4 (4): 117716; 378703; 450519; 413035
GT8 (4): 30922; 461361; 338588; 361564
GT15 (3): 46924; 359300; 431169
GT20 (3): 412716; 449925; 411766
GT21 (1): 413624
GT22 (4): 419322; 398851; 376495; 411887
GT24 (1): 436276
GT32 (2): 365414; 411939
GT33 (1): 231604
GT34 (3): 410539; 449407; 457000
GT35 (1): 415995
GT39 (3): 457196; 457800; 73921
GT41 (1): 61857
GT48 (1): 416443
GT50 (1): 372984
GT57 (2): 385712; 396719
GT58 (1): 188777
GT59 (1): 413972
GT62 (3): 359816; 362606; 289992
GT66 (1): 390735
GT69 (2): 84461; 408552
GT76 (1): 429576
GT90 (3): 363477; 438839; 395783
GTnc (16): 306301; 396498; 78083; 355536; 423545; 453103; 81277; 425024; 273516; 457007; 453819; 413267; 392936; 367186; 416953; 346007
PL1 (3): 431479; 358687; 431907
PL3 (3): 473425; 337624; 456127
PL4 (2): 368984; 367466
CE1 (2): 438847; 411144
CE5 (4): 365457; 420314; 208840; 440598
CE8 (3): 417550; 116803; 60592
CE9 (2): 202349; 415749
CE12 (2): 416910; 367159
CE16 (3): 366805; 451339; 471631
AA1 (13): 47385; 451708; 427523; 112075; 361466; 162002; 421455; 419667; 6504; 58000; 415556; 438801; 427627
AA2 (4): 416732; 431910; 154668; 298019
AA3 (14): 22090; 436393; 453852; 452277; 430924; 439070; 411314; 425643; 117059; 455722; 115780; 466574; 364204; 181196
AA4 (1): 438640
AA5 (2): 461777; 371521
AA6 (1): 448142
AA7 (1): 411962
AA8+AA3 (2): 356724; 285219
AA9 (7): 337904; 14854; 352850; 372587; 354925; 333823; 267544
AA9+CBM1 (2): 90694; 367194
AA11 (4): 353051; 208640; 457178; 344808
AA16 (1): 453805
CBM18 (1): 417872
CBM18+CBM18+AA1 (1): 419108
CBM18+CBM18+AA7 (1): 341601
CBM18+CBM18+CBM18 (1): 416106
CBM18+CBM18+CBM18+AA5 (1): 419445
CBM18+CBM18+CBM18+CBM18 (1): 75568
CBM18+CE4+CBM18+CBM18+CBM18 (1): 456226
CBM18+GH16 (1): 414520
CBM21 (1): 471518
CBM48 (1): 375397
CBM48+GH13 (1): 453719
CBM50 (1): 432145
CBM50+CBM50+CBM50 (1): 461718
CBM52 (3): 36161; 455166; 453125
CBM63 (2): 350753; 333275
CBMnc (1): 358063

The entry described above is Phyllosticta citriasiana CBS 120486 v1.0(Phycit1).